Organism: Solanum lycopersicum
Source: MapMan bin assignment (PLAZA 5.0)

Genes assigned to this bin (2):
- LOC101245346 (small ribosomal subunit protein bS21c)
- LOC101248838 (small ribosomal subunit protein bS21c)

MapMan bin: Protein biosynthesis > organelle machinery > mitochondrial ribosome > small ribosomal subunit proteome > component mtRPS21 or psRPS21
Identifier: 17.7.1.2.18
Parent bin: Protein biosynthesis > organelle machinery > mitochondrial ribosome > small ribosomal subunit proteome
